1702285.3 (emmamglass/ProbioticsAndWomensHealth): Pantothenate and CoA biosynthesis
Organism: Intestinimonas gabonensis
14 reactions and 18 genes.
The model file names no subsystems; reactions are grouped by the subsystem or pathway that their identifiers have in BiGG, VMH, KEGG or MetaCyc, so a group may be only a fragment of its pathway.
Identifiers like fpla:A4U99_09275 are KEGG genes, often of other species, which seem to stand in for this genome's matching genes.

1. ATP:pantothenate 4'-phosphotransferase (rxn02128_c), EC 2.7.1.33, 2.7.1.34
   Pantetheine + ATP <=> Phosphopantetheine + ADP + H+  (cytosol)
   Genes: fpla:A4U99_09275 or fpla:A4U99_10250

2. Pantetheine-Phosphate Adenylyltransferase (rxn32643_c), EC 2.7.7.3
   ATP + Phosphopantetheine => Dephospho-CoA + PPi  (cytosol)
   Genes: fpla:A4U99_05475

3. Dephospho-CoA nucleotidohydrolase (rxn02176_c), EC 3.6.1.9
   H2O + Dephospho-CoA <=> AMP + 2 H+ + Phosphopantetheine  (cytosol)
   Genes: roo:G5S37_30000

4. Dephospho-Coa Kinase (rxn33067_c), EC 2.7.1.24
   ATP + Dephospho-CoA => ADP + CoA + H+  (cytosol)
   Genes: fpla:A4U99_08660

5. ATP:pantothenate 4'-phosphotransferase (rxn03047_c), EC 2.7.1.33
   N-Pantothenoylcysteine + ATP <=> (R)-4'-Phosphopantothenoyl-L-cysteine + ADP + H+  (cytosol)
   Genes: fpla:A4U99_09275 or fpla:A4U99_10250

6. N-[(R)-4'-Phosphopantothenoyl]-L-cysteine carboxy-lyase (rxn02341_c), EC 4.1.1.36
   (R)-4'-Phosphopantothenoyl-L-cysteine + H+ => CO2 + Phosphopantetheine  (cytosol)
   Genes: ast:Asulf_00329

7. (R)-Pantoate:NADP+ 2-oxidoreductase (rxn37906_c), EC 1.1.1.169
   Pantoate + NADP <=> 2-Dehydropantoate + NADPH + H+  (cytosol)
   Genes: fva:FV113G1_17230 or sdz:Asd1617_00381 or bmk:DM80_89

8. CoA:apo-[acyl-carrier-protein] pantetheinephosphotransferase (rxn06023_c), EC 2.7.8.-, 2.7.8.7
   apo-ACP + CoA <=> ACP + Adenosine 3-5-bisphosphate  (cytosol)
   Genes: acti:UA75_21480 or ibu:IB211_00879c or mas:Mahau_2619 or ahg:AHOG_18560

9. Acetolactate Synthase (rxn33164_c), EC 2.2.1.6
   2 Pyruvate + H+ => ALCTT + CO2  (cytosol)
   Genes: fpla:A4U99_13145 or fpla:A4U99_13140

10. 2,3-Dihydroxy-3-Methylbutanoate:Nadp+ Oxidoreductase (Isomerizing) (rxn33637_c), EC 1.1.1.86
   NADPH + H+ + ALCTT <=> NADP + 2,3-Dihydroxy-isovalerate  (cytosol)
   Genes: ibu:IB211_00679c

11. 2,3-Dihydroxy-3-methylbutanoate hydro-lyase (rxn32553_c), EC 4.2.1.9
   2,3-Dihydroxy-isovalerate => H2O + 3-Methyl-2-oxobutanoate  (cytosol)
   Genes: fpla:A4U99_05310 or mhw:ACT01_02770

12. ATP:pantothenate 4-phosphotransferase (R03018_c)
   H2O [cytosol] + ATP [cytosol] + PAN [extracellular] => ADP [cytosol] + Phosphate [cytosol] + H+ [cytosol] + PAN [cytosol]

13. ATP:pantothenate 4'-phosphotransferase (rxn12510_c), EC 2.7.1.33
   PAN + ATP <=> 4-phosphopantothenate + ADP + H+  (cytosol)
   Genes: fpla:A4U99_09275 or fpla:A4U99_10250

14. (R)-4'-Phosphopantothenate:L-Cysteine Ligase (rxn09177_c), EC 6.3.2.5
   4-phosphopantothenate + CTP + L-Cysteine => PPi + CMP + 2 H+ + (R)-4'-Phosphopantothenoyl-L-cysteine  (cytosol)
   Genes: ast:Asulf_00329

Genes: fpla:A4U99_09275, fpla:A4U99_10250, fva:FV113G1_17230, sdz:Asd1617_00381, bmk:DM80_89, acti:UA75_21480, ibu:IB211_00879c, mas:Mahau_2619, ahg:AHOG_18560, fpla:A4U99_05475, fpla:A4U99_13145, fpla:A4U99_13140, fpla:A4U99_05310, mhw:ACT01_02770, ast:Asulf_00329, roo:G5S37_30000, fpla:A4U99_08660, ibu:IB211_00679c